L-fucose degradation in Schaalia odontolytica

Class: Carbohydrate degradation. Proteins placed by automatic annotation (unreviewed entries).

Sub-pathway: L-lactaldehyde and glycerone phosphate from L-fucose
Step 1 of 3: L-fucose isomerase (EC 5.3.1.25). Genes: fucI (APY09_04770, A0A0V8S0E9), fucI (NCTC9935_01896, A0A2X0U7S4)
  L-fucose = L-fuculose [RHEA:17233]
